Organism: Crassaminicella indica 143-21, genome GCF_019203185.1 (Clostridia); 7 of 9 orthologous groups of one pathway present.

- SecA, Preprotein translocase subunit SecA (COG0653): KVH43_RS07270 (WP_218281897.1, 895 aa)
- SecE, Preprotein translocase subunit SecE (COG0690): KVH43_RS06325 (WP_218283983.1, 72 aa)
- SecG, Protein translocase subunit SecG (COG1314): KVH43_RS09975 (WP_218282390.1, 77 aa)
- SecY, Preprotein translocase subunit SecY (COG0201): KVH43_RS06495 (WP_218284015.1, 425 aa)
- Srp, Signal recognition particle GTPase Srp/Ffh (COG0541): KVH43_RS11110 (WP_218282594.1, 448 aa)
- FtsY, Signal recognition particle GTPase FtsY (COG0552): KVH43_RS11100 (WP_218282592.1, 388 aa)
- YidC, Membrane protein insertase Oxa1/YidC/SpoIIIJ (COG0706): KVH43_RS04705 (WP_218283712.1, 218 aa), KVH43_RS05255 (WP_218283800.1, 201 aa)
Not found in this genome: SecB (COG1952), Oxa1 (COG1422)

Pathway or system: Sec pathway.
